Base excision repair - Bombus affinis (rusty patched bumble bee)
KEGG pathway baff03410
Organism: Bombus affinis (rusty patched bumble bee) (Eukaryotes > Animals > Insects > Hymenoptera)
Derived from the reference map by orthology, which does not show that the pathway is active here.
Class: Genetic Information Processing > Replication and repair

## Genes
  Ogg1 (126921673): N-glycosylase/DNA lyase [K03660; EC 3.2.2.-, 4.2.99.18]
  Nthl1 (126915294): endonuclease III-like protein 1 [K10773; EC 3.2.2.-, 4.2.99.18]
  Smug (126922110): single-strand selective monofunctional uracil DNA glycosylase [K10800; EC 3.2.2.-]
  126923708: putative 3-methyladenine DNA glycosylase isoform X1 [K03652; EC 3.2.2.21]
  Tdg (126918732): probable serine/threonine-protein kinase yakA [K20813; EC 3.2.2.29]
  Rrp1 (126928946): exodeoxyribonuclease isoform X1 [K10771; EC 3.1.11.2]
  PNKP (126917129): uncharacterized protein F21D5.5 isoform X1 [K08073; EC 3.1.3.32, 2.7.1.78]
  gkt (126918315): probable tyrosyl-DNA phosphodiesterase [K10862; EC 3.1.4.-]
  126926556: DNA polymerase beta-like isoform X1 [K02330; EC 2.7.7.7, 4.2.99.-]
  126916344: high mobility group protein DSP1-like [K10802]
  Parp1 (126919627): poly [ADP-ribose] polymerase isoform X1 [K24070; EC 2.4.2.30]
  126921508: poly(ADP-ribose) glycohydrolase-like isoform X1 [K07759; EC 3.2.1.143]
  126925195: ADP-ribosylhydrolase ARH3-like isoform X1 [K11687; EC 3.2.1.143]
  Aptx (126924228): aprataxin isoform X1 [K10863; EC 3.6.1.70, 3.6.1.71, 3.6.1.72]
  XRCC1 (126926519): DNA repair protein XRCC1 [K10803]
  tam (126918624): DNA polymerase subunit gamma-1, mitochondrial [K02332; EC 2.7.7.7]
  DNApol-gamma35 (126928503): DNA polymerase subunit gamma-2, mitochondrial [K02333]
  DNApol-delta (126915263): DNA polymerase delta catalytic subunit isoform X1 [K02327; EC 2.7.7.7]
  126914015: DNA polymerase delta subunit 2-like isoform X1 [K02328]
  126916690: DNA polymerase delta subunit 2-like [K02328]
  126916868: DNA polymerase delta subunit 3-like [K03504]
  DNApol-epsilon255 (126928901): DNA polymerase epsilon catalytic subunit 1 isoform X1 [K02324; EC 2.7.7.7]
  DNApol-epsilon58 (126922056): DNA polymerase epsilon subunit 2 isoform X1 [K02325; EC 2.7.7.7]
  Chrac-14 (126915972): DNA polymerase epsilon subunit 3 [K02326; EC 2.7.7.7]
  PolE4 (126916754): DNA polymerase epsilon subunit 4 [K03506; EC 2.7.7.7]
  PCNA (126913930): proliferating cell nuclear antigen [K04802]
  Gnf1 (126916335): replication factor C subunit 1 [K10754]
  RfC4 (126916232): replication factor C subunit 2 [K10755]
  126917265: replication factor C subunit 4 [K10755]
  RfC3 (126917078): replication factor C subunit 5 [K10756]
  RfC38 (126923398): replication factor C subunit 3 isoform X1 [K10756]
  Fen1 (126925009): flap endonuclease 1 isoform X1 [K04799; EC 3.1.-.-]
  DNAlig1 (126915967): DNA ligase 1 isoform X1 [K10747; EC 6.5.1.1, 6.5.1.6, 6.5.1.7]
